Vesicle trafficking > post-Golgi trafficking > clathrin coated vesicle (CCV) machinery > TPLATE cargo co-adaptor complex
Panicum hallii, MapMan bin assignment (PLAZA 5.0)

Identifier: 22.3.1.7
Parent bin: Vesicle trafficking > post-Golgi trafficking > clathrin coated vesicle (CCV) machinery
Child terms with annotated genes: Vesicle trafficking > post-Golgi trafficking > clathrin coated vesicle (CCV) machinery > TPLATE cargo co-adaptor complex > component TPLATE (1); Vesicle trafficking > post-Golgi trafficking > clathrin coated vesicle (CCV) machinery > TPLATE cargo co-adaptor complex > component TML (1); Vesicle trafficking > post-Golgi trafficking > clathrin coated vesicle (CCV) machinery > TPLATE cargo co-adaptor complex > component LOLITA (1); Vesicle trafficking > post-Golgi trafficking > clathrin coated vesicle (CCV) machinery > TPLATE cargo co-adaptor complex > component TWD40 (2); Vesicle trafficking > post-Golgi trafficking > clathrin coated vesicle (CCV) machinery > TPLATE cargo co-adaptor complex > component TASH3 (1); Vesicle trafficking > post-Golgi trafficking > clathrin coated vesicle (CCV) machinery > TPLATE cargo co-adaptor complex > component CAP1/ECA4 (1); Vesicle trafficking > post-Golgi trafficking > clathrin coated vesicle (CCV) machinery > TPLATE cargo co-adaptor complex > component EH (2)

Vesicle trafficking > post-Golgi trafficking > clathrin coated vesicle (CCV) machinery > TPLATE cargo co-adaptor complex > component TPLATE (1):
- Pahal.8G047200

Vesicle trafficking > post-Golgi trafficking > clathrin coated vesicle (CCV) machinery > TPLATE cargo co-adaptor complex > component TML (1):
- Pahal.6G087000

Vesicle trafficking > post-Golgi trafficking > clathrin coated vesicle (CCV) machinery > TPLATE cargo co-adaptor complex > component LOLITA (1):
- Pahal.9G004800

Vesicle trafficking > post-Golgi trafficking > clathrin coated vesicle (CCV) machinery > TPLATE cargo co-adaptor complex > component TWD40 (2):
- Pahal.9G168500
- Pahal.5G223600

Vesicle trafficking > post-Golgi trafficking > clathrin coated vesicle (CCV) machinery > TPLATE cargo co-adaptor complex > component TASH3 (1):
Pahal.9G520800

Vesicle trafficking > post-Golgi trafficking > clathrin coated vesicle (CCV) machinery > TPLATE cargo co-adaptor complex > component CAP1/ECA4 (1):
- Pahal.9G514200

Vesicle trafficking > post-Golgi trafficking > clathrin coated vesicle (CCV) machinery > TPLATE cargo co-adaptor complex > component EH (2):
Pahal.9G618600, Pahal.4G005400
